L-asparagine biosynthesis in Neopipo cinnamomea

Class: Amino-acid biosynthesis. Proteins placed by automatic annotation (unreviewed entries).

Sub-pathway: L-asparagine from L-aspartate (L-Gln route)
Step 1 of 1: asparagine synthase (glutamine-hydrolyzing) (EC 6.3.5.4). Genes: Asns (NEOCIN_R09816, A0A7K4QVJ5)
  L-aspartate + L-glutamine + ATP + H2O = L-asparagine + L-glutamate + AMP + diphosphate + H(+) [RHEA:12228]
